Protein modification > phosphorylation > protein serine/threonine phosphatase superfamily > PPP Fe-Zn-dependent phosphatase families > PP2A-class  phosphatase complexes > regulatory component B
Fragaria vesca, MapMan bin assignment (PLAZA 5.0)

Identifier: 18.4.25.1.2.2
Parent bin: Protein modification > phosphorylation > protein serine/threonine phosphatase superfamily > PPP Fe-Zn-dependent phosphatase families > PP2A-class  phosphatase complexes

Genes assigned to this bin (3):
- FvH4_6g33020
- FvH4_5g05510
- FvH4_2g32090
